AMP biosynthesis via salvage pathway in Treponema peruense

Class: Purine metabolism. Proteins placed by automatic annotation (unreviewed entries).

Sub-pathway: AMP from ADP
Step 1 of 1: adenylate kinase (EC 2.7.4.3). Genes: adk (IWA51_08950, A0A7T3RC72)
  AMP + ATP = 2 ADP [RHEA:12973]

Sub-pathway: AMP from adenine
Step 1 of 1: adenine phosphoribosyltransferase (EC 2.4.2.7). Genes: apt (IWA51_04380, A0A7T3RF00)
  AMP + diphosphate = 5-phospho-alpha-D-ribose 1-diphosphate + adenine [RHEA:16609]
